A KEGG organism pathway
Organism: Bradyrhizobium huanghuaihaiense CB3035
Genes are placed on KEGG's reference pathway by orthology. The organism may not use every step.
Only part of this genome's gene assignments is listed here.

Reactions
D-Xylulose <=> D-Xylulose 5-phosphate. ATP + D-Xylulose <=> ADP + D-Xylulose 5-phosphate (R01639, EC 2.7.1.17). Catalysed by xylulokinase: xylB (N2603_10385), xylB (N2603_42420).
D-Ribulose <=> D-Ribulose 5-phosphate. ATP + D-Ribulose <=> ADP + D-Ribulose 5-phosphate (R01526, EC 2.7.1.47). Catalysed by D-ribulokinase: N2603_29690.

The pathway described above: Pentose and glucuronate interconversions - Bradyrhizobium huanghuaihaiense CB3035
KEGG pathway bhua00040
Class: Metabolism > Carbohydrate metabolism
